L-alanine biosynthesis III

Organism: Shewanella oneidensis MR-1
Source: SONE211586Cyc 22.5 (computationally predicted pathway/genome database)

Identifier: PWY0-1021
Pathway class: L-alanine Biosynthesis
Evidence: computational

Reaction steps:
1. an [L-cysteine desulfurase]-L-cysteine + L-cysteine => an [L-cysteine desulfurase]-S-sulfanyl-L-cysteine + L-alanine (EC 2.8.1.7; RXN0-308)
   enzyme: cysteine desulfurase IscS, encoded by iscS (SO_2264); located in cytosol
   enzyme: cysteine desulfurase SufS, encoded by sufS (SO_3789); located in cytosol

Genes (2): iscS, sufS
